Organism: Mesorhizobium loti. Proteins placed by automatic annotation (unreviewed entries).

Sub-pathway: L-ectoine from L-aspartate 4-semialdehyde
Step 1 of 3: diaminobutyrate--2-oxoglutarate transaminase (EC 2.6.1.76). Genes: AU467_31400 (A0A101KNK3), AU467_11080 (A0A101KXE2)
  L-2,4-diaminobutanoate + 2-oxoglutarate = L-aspartate 4-semialdehyde + L-glutamate [RHEA:11160]
Step 3 of 3: ectoine synthase (EC 4.2.1.108). Genes: AU467_27595 (A0A101KQG2), ectC (AU467_11075, A0A101KXB9)
  (2S)-4-acetamido-2-aminobutanoate = L-ectoine + H2O [RHEA:17281]

Pathway: ectoine biosynthesis (amine and polyamine biosynthesis) in Mesorhizobium loti.
